# Nicotinate and nicotinamide metabolism - Desulforamulus reducens
KEGG pathway drm00760
Organism: Desulforamulus reducens (Prokaryotes > Bacteria > Clostridia > Desulforamulus)
Derived from the reference map by orthology, which does not show that the pathway is active here.
Class: Metabolism > Metabolism of cofactors and vitamins

[NAD biosynthesis, aspartate => quinolinate => NAD (module M00115, complete in this genome)]
Step 1: L-Aspartate => Iminoaspartate. L-Aspartate + Oxygen <=> Iminoaspartate + Hydrogen peroxide (R00481, EC 1.4.3.16). Catalysed by L-aspartate oxidase: Dred_0164.
Step 2: Iminoaspartate => Quinolinate. Quinolinate + 2 H2O + Orthophosphate <=> Iminoaspartate + Glycerone phosphate (R04292, EC 2.5.1.72). Catalysed by quinolinate synthase: Dred_0163.
Step 3: Quinolinate => Nicotinate D-ribonucleotide. Nicotinate D-ribonucleotide + Diphosphate + CO2 <=> Quinolinate + 5-Phospho-alpha-D-ribose 1-diphosphate (R03348, EC 2.4.2.19). Catalysed by nicotinate-nucleotide pyrophosphorylase (carboxylating): Dred_0165.
Step 4: Nicotinate D-ribonucleotide <=> Deamino-NAD+. ATP + Nicotinate D-ribonucleotide <=> Diphosphate + Deamino-NAD+ (R03005, EC 2.7.7.18). Catalysed by nicotinate-nucleotide adenylyltransferase: Dred_2519.
Step 5: Deamino-NAD+ => NAD+. ATP + Deamino-NAD+ + Ammonia <=> AMP + Diphosphate + NAD+ (R00189, EC 6.3.1.5). Catalysed by NAD+ synthase: Dred_1657. Alternatively: ATP + Deamino-NAD+ + L-Glutamine + H2O <=> AMP + Diphosphate + NAD+ + L-Glutamate (R00257, EC 6.3.5.1). Catalysed by NAD+ synthase (glutamine-hydrolysing): Dred_1460.

[Further reactions]
Nicotinate D-ribonucleotide <=> Nicotinate. Nicotinate D-ribonucleotide + Diphosphate + ADP + Orthophosphate <=> Nicotinate + 5-Phospho-alpha-D-ribose 1-diphosphate + ATP + H2O + H+ (R01724, EC 6.3.4.21). Catalysed by nicotinate phosphoribosyltransferase: Dred_1365.
Nicotinate D-ribonucleotide => Nicotinate D-ribonucleoside. Nicotinate D-ribonucleotide + H2O <=> Nicotinate D-ribonucleoside + Orthophosphate (R03346, EC 3.1.3.5). Catalysed by 5'/3'-nucleotidase: Dred_1760.
Nicotinamide D-ribonucleotide <=> NAD+. ATP + Nicotinamide D-ribonucleotide <=> Diphosphate + NAD+ (R00137, EC 2.7.7.18). Catalysed by nicotinate-nucleotide adenylyltransferase: Dred_2519.
NAD+ => NADP+. ATP + NAD+ <=> ADP + NADP+ (R00104, EC 2.7.1.23). Catalysed by NAD+ kinase: Dred_1081.
NAD+ => Nicotinamide. NAD+ + Histone N6-acetyl-L-lysine + H2O <=> Nicotinamide + Histone-L-lysine + O-Acetyl-ADP-ribose + H+ (R10633, EC 2.3.1.286). Catalysed by NAD-dependent protein deacetylase/lipoamidase: Dred_2032.
NAD+ => Nicotinamide. NAD+ + Protein N6-acetyl-L-lysine + H2O <=> Nicotinamide + Protein lysine + O-Acetyl-ADP-ribose + H+ (R10634, EC 2.3.1.286). Catalysed by NAD-dependent protein deacetylase/lipoamidase: Dred_2032.
Nicotinamide D-ribonucleotide => Nicotinamide-beta-riboside. Nicotinamide D-ribonucleotide + H2O <=> Nicotinamide-beta-riboside + Orthophosphate (R02323, EC 3.1.3.5). Catalysed by 5'/3'-nucleotidase: Dred_1760.

[Modules complete in this genome]
NAD biosynthesis, aspartate => quinolinate => NAD (M00115)
